Organism: Drosophila grimshawi. Proteins placed by automatic annotation (unreviewed entries).

Sub-pathway: 7,8-dihydroneopterin triphosphate from GTP
Step 1 of 1: GTP cyclohydrolase I (EC 3.5.4.16). Genes: Dgri\GH20729 (Dgri_GH20729, B4J6Q1)
  GTP + H2O = 7,8-dihydroneopterin 3'-triphosphate + formate + H(+) [RHEA:17473]

Pathway: 7,8-dihydroneopterin triphosphate biosynthesis (cofactor biosynthesis) in Drosophila grimshawi.
